Valine, leucine, and isoleucine metabolism in Gordonia hydrophobica NBRC 16057
Subsystem of EMBL GEMs Gordonia hydrophobica NBRC 16057, a genome-scale metabolic model of Gordonia hydrophobica NBRC 16057. It holds 19 reactions and 20 genes.
The model file names no subsystems; reactions are grouped by the subsystem or pathway that their identifiers have in BiGG, VMH, KEGG or MetaCyc, so a group may be only a fragment of its pathway.

- H2O + (S)-3-Hydroxyisobutyryl-CoA → CoA + H+ + 3-Hydroxy-2-methylpropanoate in the cytosol. 3-hydroxyisobutyryl-CoA hydrolase (EC 3.1.2.4), encoded by WP_084247288.1.
- NAD+ + 3-Hydroxy-2-methylpropanoate → H+ + NADH + (S)-Methylmalonate semialdehyde in the cytosol. 3-hydroxyisobutyrate dehydrogenase (EC 1.1.1.35), encoded by WP_066162026.1.
- H+ + 2 Pyruvate → (S)-2-Acetolactate + CO2 in the cytosol. Acetolactate synthase (EC 2.2.1.6), encoded by WP_066162046.1 and WP_084247229.1.
- O2 + 2 Isobutyryl-CoA → 2 H2O + 2 2-Methylprop-2-enoyl-CoA in the cytosol. Acyl CoA dehydrogenase  isobutyryl CoA (EC 1.3.99.2), encoded by WP_066166918.1 or WP_066170318.1.
- (R)-2,3-Dihydroxy-3-methylbutanoate → 3-Methyl-2-oxobutanoate + H2O in the cytosol. Dihydroxy-acid dehydratase (2,3-dihydroxy-3-methylbutanoate) (EC 4.2.1.9), encoded by WP_066162035.1 or WP_066163569.1.
- 3-Methyl-2-oxobutanoate + Acetyl-CoA + H2O → 3-Carboxy-3-hydroxy-4-methylpentanoate + CoA + H+ in the cytosol. 2-isopropylmalate synthase (EC 2.3.3.13), encoded by WP_066171585.1.
- 2-Isopropylmaleate + H2O ⇌ 3-Carboxy-3-hydroxy-4-methylpentanoate in the cytosol. 2-isopropylmalate hydratase (EC 4.2.1.33), encoded by (WP_066162087.1 and WP_066162090.1) or (WP_066165957.1 and WP_066166541.1).
- H2O + NAD+ + L-Valine ⇌ 3-Methyl-2-oxobutanoate + H+ + NADH + Ammonium in the cytosol. Valine dehydrogenase (EC 1.4.1.23, 1.4.1.9), encoded by WP_066171496.1.
- 2-Oxoglutarate + L-Valine ⇌ 3-Methyl-2-oxobutanoate + L-Glutamate in the cytosol. Valine transaminase (EC 2.6.1.6), encoded by WP_066162697.1.
- 2-Oxoglutarate + L-Isoleucine ⇌ (S)-3-Methyl-2-oxopentanoate + L-Glutamate in the cytosol. Isoleucine transaminase (EC 2.6.1.42), encoded by WP_066162697.1.
- 2-Oxoglutarate + L-Leucine ⇌ 4-Methyl-2-oxopentanoate + L-Glutamate in the cytosol. Leucine transaminase (EC 2.6.1.67), encoded by WP_066162697.1.
- H2O + L-Leucine + NAD+ ⇌ 4-Methyl-2-oxopentanoate + H+ + NADH + Ammonium in the cytosol. L leucine dehydrogenase (EC 1.4.1.9), encoded by WP_066171496.1.
- 3-Carboxy-2-hydroxy-4-methylpentanoate + NAD+ → 3-Carboxy-4-methyl-2-oxopentanoate + H+ + NADH in the cytosol. 3-isopropylmalate dehydrogenase (EC 1.1.1.85), encoded by WP_066163048.1 or WP_066163239.1.
- 3-Carboxy-4-methyl-2-oxopentanoate + H+ → 4-Methyl-2-oxopentanoate + CO2 in the cytosol. 2-Oxo-4-methyl-3-carboxypentanoate decarboxylation (EC 1.1.1.85), encoded by WP_066163048.1 (can also be spontaneous).
- 3-Carboxy-2-hydroxy-4-methylpentanoate ⇌ 2-Isopropylmaleate + H2O in the cytosol. 3-isopropylmalate dehydratase (EC 4.2.1.33), encoded by (WP_066162087.1 and WP_066162090.1) or (WP_066165957.1 and WP_066166541.1).
- L-Threonine → 2-Oxobutanoate + Ammonium in the cytosol. L-threonine deaminase (EC 4.3.1.19), encoded by WP_066162892.1 or WP_066171052.1.
- 2-Oxobutanoate + H+ + Pyruvate → (S)-2-Aceto-2-hydroxybutanoate + CO2 in the cytosol. 2-aceto-2-hydroxybutanoate synthase (EC 2.2.1.6), no gene assigned.
- (S)-2-Aceto-2-hydroxybutanoate + H+ + NADPH ⇌ (R)-2,3-Dihydroxy-3-methylpentanoate + NADP+ in the cytosol. Ketol-acid reductoisomerase (2-Acetolactate) (EC 1.1.1.86), encoded by WP_066162049.1.
- (R)-2,3-Dihydroxy-3-methylpentanoate → (S)-3-Methyl-2-oxopentanoate + H2O in the cytosol. Dihydroxy-acid dehydratase (2,3-dihydroxy-3-methylpentanoate) (EC 4.2.1.9), encoded by WP_066162035.1.

Genes: WP_084247288.1, WP_066162046.1, WP_084247229.1, WP_066166918.1, WP_066170318.1, WP_066162035.1, WP_066163569.1, WP_066162026.1, WP_066162697.1, WP_066163048.1, WP_066163239.1, WP_066162087.1, WP_066162090.1, WP_066165957.1, WP_066166541.1, WP_066171585.1, WP_066162049.1, WP_066171496.1, WP_066162892.1, WP_066171052.1